A KEGG organism pathway
Organism: Microvirga thermotolerans (Prokaryotes > Bacteria > Alphaproteobacteria > Microvirga)
Projected from a reference pathway through KEGG orthologs, so not all of it need apply to this organism.

[Reaction sequence 1]
Step 1: Acetyl-CoA + Oxaloacetate <=> Citrate. Citrate + CoA <=> Acetyl-CoA + H2O + Oxaloacetate (R00351, EC 2.3.3.1). Catalysed by citrate synthase: gltA (GDR74_09375), GDR74_06370, GDR74_06375.
Step 2: Citrate <=> Isocitrate. Citrate <=> cis-Aconitate + H2O (R01325, EC 4.2.1.3). Catalysed by aconitate hydratase A / 2-methylisocitrate dehydratase: acnA (GDR74_01575). Then: Isocitrate <=> cis-Aconitate + H2O (R01900, EC 4.2.1.3). Catalysed by aconitate hydratase A / 2-methylisocitrate dehydratase: acnA. Alternatively: Citrate <=> Isocitrate (R01324, EC 4.2.1.3). Catalysed by aconitate hydratase A / 2-methylisocitrate dehydratase: acnA.
Step 3: Isocitrate => 2-Oxoglutarate. Isocitrate + NADP+ <=> Oxalosuccinate + NADPH + H+ (R01899, EC 1.1.1.42). Catalysed by isocitrate dehydrogenase: GDR74_07015. Then: Oxalosuccinate <=> 2-Oxoglutarate + CO2 (R00268, EC 1.1.1.42). Catalysed by isocitrate dehydrogenase: GDR74_07015. Alternatively: Isocitrate + NADP+ <=> 2-Oxoglutarate + CO2 + NADPH + H+ (R00267, EC 1.1.1.42). Catalysed by isocitrate dehydrogenase: GDR74_07015.
Step 4: 2-Oxoglutarate + Enzyme N6-(lipoyl)lysine => [Dihydrolipoyllysine-residue succinyltransferase] S-succinyldihydrolipoyllysine. 2-Oxoglutarate + Thiamin diphosphate <=> 3-Carboxy-1-hydroxypropyl-ThPP + CO2 (R00621, EC 1.2.4.2). Catalysed by 2-oxoglutarate dehydrogenase E1 component: GDR74_02545. Then: 3-Carboxy-1-hydroxypropyl-ThPP + Enzyme N6-(lipoyl)lysine <=> [Dihydrolipoyllysine-residue succinyltransferase] S-succinyldihydrolipoyllysine + Thiamin diphosphate (R03316, EC 1.2.4.2). Catalysed by 2-oxoglutarate dehydrogenase E1 component: GDR74_02545. Alternatively: 2-Oxoglutarate + Enzyme N6-(lipoyl)lysine <=> [Dihydrolipoyllysine-residue succinyltransferase] S-succinyldihydrolipoyllysine + CO2 (R01700, EC 1.2.4.2). Catalysed by 2-oxoglutarate dehydrogenase E1 component: GDR74_02545.
Step 5: [Dihydrolipoyllysine-residue succinyltransferase] S-succinyldihydrolipoyllysine <=> Succinyl-CoA + Enzyme N6-(dihydrolipoyl)lysine. Succinyl-CoA + Enzyme N6-(dihydrolipoyl)lysine <=> CoA + [Dihydrolipoyllysine-residue succinyltransferase] S-succinyldihydrolipoyllysine (R02570, EC 2.3.1.61). Catalysed by 2-oxoglutarate dehydrogenase E2 component (dihydrolipoamide succinyltransferase): odhB (GDR74_02550).
Step 6: Enzyme N6-(dihydrolipoyl)lysine <=> Enzyme N6-(lipoyl)lysine. Enzyme N6-(dihydrolipoyl)lysine + NAD+ <=> Enzyme N6-(lipoyl)lysine + NADH + H+ (R07618, EC 1.8.1.4). Catalysed by dihydrolipoyl dehydrogenase: GDR74_02555, lpdA (GDR74_15405), lpdA (GDR74_09505).
Step 7: Succinyl-CoA <=> Succinate. ATP + Succinate + CoA <=> ADP + Orthophosphate + Succinyl-CoA (R00405, EC 6.2.1.5). Catalysed by succinyl-CoA synthetase alpha subunit: sucD (GDR74_02540); succinyl-CoA synthetase beta subunit: sucC (GDR74_02535).
Step 8: Succinate <=> Fumarate. Quinone + Succinate <=> Hydroquinone + Fumarate (R02164, EC 1.3.5.1). Catalysed by succinate dehydrogenase flavoprotein subunit: GDR74_02500; succinate dehydrogenase iron-sulfur subunit: sdhB (GDR74_02510); succinate dehydrogenase cytochrome b subunit: sdhC (GDR74_02490); succinate dehydrogenase membrane anchor subunit: sdhD (GDR74_02495).
Step 9: Fumarate <=> (S)-Malate. (S)-Malate <=> Fumarate + H2O (R01082, EC 4.2.1.2). Catalysed by fumarate hydratase, class II: fumC (GDR74_07120).
Step 10: (S)-Malate <=> Oxaloacetate. (S)-Malate + NAD+ <=> Oxaloacetate + NADH + H+ (R00342, EC 1.1.1.37). Catalysed by malate dehydrogenase: mdh (GDR74_02530).

[Reaction sequence 2]
Step 1: Pyruvate + Thiamin diphosphate => 2-(alpha-Hydroxyethyl)thiamine diphosphate. Pyruvate + Thiamin diphosphate <=> 2-(alpha-Hydroxyethyl)thiamine diphosphate + CO2 (R00014, EC 1.2.4.1). Catalysed by pyruvate dehydrogenase E1 component subunit alpha: pdhA (GDR74_09485); pyruvate dehydrogenase E1 component subunit beta: GDR74_09490; pyruvate dehydrogenase E1 component: GDR74_11035.
Step 2: 2-(alpha-Hydroxyethyl)thiamine diphosphate + Enzyme N6-(lipoyl)lysine <=> [Dihydrolipoyllysine-residue acetyltransferase] S-acetyldihydrolipoyllysine + Thiamin diphosphate (R03270, EC 1.2.4.1). Catalysed by pyruvate dehydrogenase E1 component subunit alpha: pdhA; pyruvate dehydrogenase E1 component subunit beta: GDR74_09490; pyruvate dehydrogenase E1 component: GDR74_11035.
Step 3: [Dihydrolipoyllysine-residue acetyltransferase] S-acetyldihydrolipoyllysine <=> Acetyl-CoA + Enzyme N6-(dihydrolipoyl)lysine. Acetyl-CoA + Enzyme N6-(dihydrolipoyl)lysine <=> CoA + [Dihydrolipoyllysine-residue acetyltransferase] S-acetyldihydrolipoyllysine (R02569, EC 2.3.1.12). Catalysed by pyruvate dehydrogenase E2 component (dihydrolipoyllysine-residue acetyltransferase): GDR74_09500.
Alternative to steps 1-3: Pyruvate => Acetyl-CoA. Pyruvate + CoA + NAD+ <=> Acetyl-CoA + CO2 + NADH + H+ (R00209, EC 1.2.1.104). Catalysed by pyruvate dehydrogenase E1 component subunit alpha: pdhA; pyruvate dehydrogenase E1 component subunit beta: GDR74_09490; pyruvate dehydrogenase E1 component: GDR74_11035; dihydrolipoyl dehydrogenase: GDR74_02555, lpdA; pyruvate dehydrogenase E2 component (dihydrolipoyllysine-residue acetyltransferase): GDR74_09500.
Step 4: Enzyme N6-(dihydrolipoyl)lysine <=> Enzyme N6-(lipoyl)lysine. Reaction R07618 (GDR74_02555, lpdA), as in step 6 of reaction sequence 1.

[Further reactions]
Oxaloacetate => Phosphoenolpyruvate. ATP + Oxaloacetate <=> ADP + Phosphoenolpyruvate + CO2 (R00341, EC 4.1.1.49). Catalysed by phosphoenolpyruvate carboxykinase (ATP): GDR74_17835.

This pathway is Citrate cycle (TCA cycle) - Microvirga thermotolerans.
KEGG pathway mico00020
Class: Metabolism > Carbohydrate metabolism

[Modules complete in this genome]
Citrate cycle, first carbon oxidation, oxaloacetate => 2-oxoglutarate (M00010)
Citrate cycle, second carbon oxidation, 2-oxoglutarate => oxaloacetate (M00011)
Gluconeogenesis, oxaloacetate => fructose-6P (M00003)
Citrate cycle (TCA cycle, Krebs cycle) (M00009)
Pyruvate oxidation, pyruvate => acetyl-CoA (M00307)
